Heme O biosynthesis in Pseudorhodoferax soli

Class: Porphyrin-containing compound metabolism. Proteins placed by automatic annotation (unreviewed entries).

Sub-pathway: heme O from protoheme
Step 1 of 1: heme o synthase (EC 2.5.1.141). Genes: ctaB (DES41_1011209, A0A368Y8K6)
  heme b + (2E,6E)-farnesyl diphosphate + H2O = Fe(II)-heme o + diphosphate [RHEA:28070]
